fosphenytoin pharmacodynamics pathway
Chinchilla lanigera, Rat Genome Database Pathway Ontology annotations

The pathway of fosphenytoin-target interaction and of the biochemical or physiological responses to drug. Fosphenytoin is a water-soluble phenytoin prodrug used for the treatment of epilepsy. Genetic variations can cause differences in the response of the organism to the drug.

Identifier: PW:0002298
Parent terms: is a fosphenytoin drug pathway
Evidence codes: ISO sequence orthology

Genes annotated directly: ISO from SMPDB (57):
- Abcc8 (ATP binding cassette subfamily C member 8)
- Abcc9 (ATP binding cassette subfamily C member 9)
- Adrb1 (adrenoceptor beta 1)
- Agtr1 (angiotensin II receptor type 1)
- Atp1a1 (ATPase Na+/K+ transporting subunit alpha 1)
- Atp1a2 (ATPase Na+/K+ transporting subunit alpha 2)
- Atp1a3 (ATPase Na+/K+ transporting subunit alpha 3)
- Atp1b1 (ATPase Na+/K+ transporting subunit beta 1)
- Atp1b2 (ATPase Na+/K+ transporting subunit beta 2)
- Atp1b3 (ATPase Na+/K+ transporting subunit beta 3)
- Atp1b4 (ATPase Na+/K+ transporting family member beta 4)
- Atp2a2 (ATPase sarcoplasmic/endoplasmic reticulum Ca2+ transporting 2)
- Cacna1c (calcium voltage-gated channel subunit alpha1 C)
- Cacna1g (calcium voltage-gated channel subunit alpha1 G)
- Cacna1h (calcium voltage-gated channel subunit alpha1 H)
- Cacna2d2 (calcium voltage-gated channel auxiliary subunit alpha2delta 2)
- Cacnb1 (calcium voltage-gated channel auxiliary subunit beta 1)
- Calm1 (calmodulin 1)
- Chrm2 (cholinergic receptor muscarinic 2)
- Dlg1 (discs large MAGUK scaffold protein 1)
- Fxyd2 (FXYD domain containing ion transport regulator 2)
- Hcn4 (hyperpolarization activated cyclic nucleotide gated potassium channel 4)
- Kcna5 (potassium voltage-gated channel subfamily A member 5)
- Kcnd3 (potassium voltage-gated channel subfamily D member 3)
- Kcne1 (potassium voltage-gated channel subfamily E regulatory subunit 1)
- Kcne2 (potassium voltage-gated channel subfamily E regulatory subunit 2)
- Kcnh2 (potassium voltage-gated channel subfamily H member 2)
- Kcnip2 (potassium voltage-gated channel interacting protein 2)
- Kcnj11 (potassium inwardly rectifying channel subfamily J member 11)
- Kcnj2 (potassium inwardly rectifying channel subfamily J member 2)
- Kcnj3 (potassium inwardly rectifying channel subfamily J member 3)
- Kcnj4 (potassium inwardly rectifying channel subfamily J member 4)
- Kcnj5 (potassium inwardly rectifying channel subfamily J member 5)
- Kcnj8 (potassium inwardly rectifying channel subfamily J member 8)
- Kcnk1 (potassium two pore domain channel subfamily K member 1)
- Kcnq1 (potassium voltage-gated channel subfamily Q member 1)
- Mylk (myosin light chain kinase)
- Plcb1 (phospholipase C beta 1)
- Pln (phospholamban)
- Prkaca (protein kinase cAMP-activated catalytic subunit alpha)
- Prkar1a (protein kinase cAMP-dependent type I regulatory subunit alpha)
- Ryr2 (ryanodine receptor 2)
- Scn5a (sodium voltage-gated channel alpha subunit 5)
- Slc8a1 (solute carrier family 8 member A1)
- Snta1 (syntrophin alpha 1)
- Sntb1 (syntrophin beta 1)
- Sntb2 (syntrophin beta 2)
- Tnnc1 (troponin C1, slow skeletal and cardiac type)
- Tnnc2 (troponin C2, fast skeletal type)
- Tnni1 (troponin I1, slow skeletal type)
- Tnni2 (troponin I2, fast skeletal type)
- Tnni3 (troponin I3, cardiac type)
- Tnnt1 (troponin T1, slow skeletal type)
- Tnnt2 (troponin T2, cardiac type)
- Tnnt3 (troponin T3, fast skeletal type)
- Tpm1 (tropomyosin 1)
- Tpm2 (tropomyosin 2)
